A KEGG organism pathway
Organism: Deinococcus gobiensis (Prokaryotes > Bacteria > Deinococcota > Deinococcus)
Genes are placed on KEGG's reference pathway by orthology. The organism may not use every step.

Reactions
Succinate + Quinone => Fumarate + Hydroquinone. Quinone + Succinate <=> Hydroquinone + Fumarate (R02164, EC 1.3.5.1). Catalysed by succinate dehydrogenase flavoprotein subunit: sdhA (DGo_CA1392); succinate dehydrogenase iron-sulfur subunit: sdhB (DGo_CA1391); succinate dehydrogenase cytochrome b subunit: sdhD (DGo_CA1394); succinate dehydrogenase membrane anchor subunit: sdhC (DGo_CA1393).
Ubiquinone + NADH + H+ => Ubiquinol + NAD+. Ubiquinone + NADH + H+ + 4 H+ <=> Ubiquinol + NAD+ + 4 H+ (R11945, EC 7.1.1.2). Catalysed by NADH-quinone oxidoreductase subunit A: nuoA (DGo_CA1245); NADH-quinone oxidoreductase subunit B: nuoB (DGo_CA1246); NADH-quinone oxidoreductase subunit C: nuoC (DGo_CA1247); NADH-quinone oxidoreductase subunit D: nuoD (DGo_CA1248); NADH-quinone oxidoreductase subunit E: nuoE (DGo_CA1249); NADH-quinone oxidoreductase subunit F: nuoF (DGo_CA1250); NADH-quinone oxidoreductase subunit G: nuoG (DGo_CA1251); NADH-quinone oxidoreductase subunit H: nuoH (DGo_CA1252); NADH-quinone oxidoreductase subunit I: nuoI (DGo_CA1253); NADH-quinone oxidoreductase subunit J: nuoJ (DGo_CA1254); NADH-quinone oxidoreductase subunit K: nuoK (DGo_CA1255); NADH-quinone oxidoreductase subunit L: nuoL (DGo_CA1256); NADH-quinone oxidoreductase subunit M: nuoM (DGo_CA1257); NADH-quinone oxidoreductase subunit N: nuoN (DGo_CA1258).

Other genes on the map
DGo_CA2531: NADH dehydrogenase II [K03885; EC 1.6.5.9]
DGo_PA0092: Cytochrome b/b6-like protein [K00412]
ctaB (DGo_CA0335): Protoheme IX farnesyltransferase [K02257; EC 2.5.1.141]
DGo_PA0088: hypothetical protein [K02276; EC 7.1.1.9]
DGo_PA0087: Cytochrome caa3 oxidase [K02274; EC 7.1.1.9]
DGo_CA0337: Cytochrome c oxidase, subunit I [K15408; EC 7.1.1.9]
ctaC (DGo_CA0336): Cytochrome c oxidase subunit 2 [K02275; EC 7.1.1.9]
DGo_CA0334: Cytochrome oxidase assembly protein, CtaA [K02259; EC 1.17.99.9]
cydA (DGo_PA0188): Cytochrome bd ubiquinol oxidase, subunit I [K00425; EC 7.1.1.7]
DGo_PA0189: Cytochrome d ubiquinol oxidase, subunit II [K00426; EC 7.1.1.7]
DGo_PA0086: Cytochrome c oxidase, subunit II [K08738]
DGo_CA0283: hypothetical protein [K02109]
DGo_CA0289: H+transporting two-sector ATPase alpha/beta subunit central regi on [K02117; EC 7.1.2.2, 7.2.2.1]
DGo_CA0290: H+transporting two-sector ATPase alpha/beta subunit central region [K02118]
DGo_CA0287: V-type ATP synthase subunit C [K02119]
DGo_CA0291: V-type ATP synthase subunit D [K02120]
DGo_CA0286: V-type ATP synthase subunit E [K02121]
DGo_CA0288: V-type H+-ATPase subunit F [K02122]
DGo_CA0284: V-type H+-ATPase subunit I [K02123]
DGo_CA0285: V-type H+-ATPase, subunit K [K02124]
DGo_CA2055: inorganic pyrophosphatase-related protein [K01507; EC 3.6.1.1]
ppaC (DGo_CA0307): putative manganese-dependent inorganic pyrophosphatase [K15986; EC 3.6.1.1]
ppk (DGo_CA2548): Polyphosphate kinase [K00937; EC 2.7.4.1]

The pathway described above: Oxidative phosphorylation - Deinococcus gobiensis
KEGG pathway dgo00190
Class: Metabolism > Energy metabolism

Modules complete in this genome
NADH:quinone oxidoreductase, prokaryotes (M00144)
Succinate dehydrogenase, prokaryotes (M00149)
Cytochrome c oxidase, prokaryotes (M00155)
